Pathway: Nucleocytoplasmic transport - Ficedula albicollis (collared flycatcher)
KEGG pathway fab03013
Organism: Ficedula albicollis (collared flycatcher) (Eukaryotes > Animals > Birds > Passeriformes)
The steps and any description are KEGG's general ones. This genome's genes are matched to them by orthology.
Class: Genetic Information Processing > Translation

The exchange of molecules between the nucleus and cytoplasm is mediated through nuclear pore complexes (NPCs) embedded in the nuclear envelope. The NPC is composed of highly conserved, distinct structural modules: the inner pore ring, the cytoplasmic and nuclear rings as well as the cytoplasmic filaments and the nuclear basket. Nuclear transport receptors (e.g. importins and exportins) mediate translocation of cargos through the NPC. Cargo proteins harbouring a nuclear export signal (NES) bind to exportins and Ran-GTP to form an export complex in the nucleoplasm. Nuclear export of bulk mRNA is provided by the non-karyopherin transport proteins TAP-p15 in a Ran-GTP-independent manner. Several EJC factors are known to function in mRNA export.

Genes:
* AAAS (101818359): aladin WD repeat nucleoporin [K14320]
* 101808841: nucleoporin-like protein 2 [K14321]
* 101815257: nucleoporin-like protein 2 [K14321]
* 101815456: nucleoporin-like protein 2 [K14321]
* GLE1 (101806128): GLE1, RNA export mediator [K18723]
* DDX19B (101809561): ATP-dependent RNA helicase DDX19B [K18655; EC 5.6.2.7]
* RAE1 (101812988): ribonucleic acid export 1 [K14298]
* 101813315: nuclear pore complex protein Nup98-Nup96-like [K14297]
* NUP98 (101813512): nuclear pore complex protein Nup98-Nup96 [K14297]
* NUP214 (101817884): nucleoporin 214 [K14317]
* NUP88 (101813707): nucleoporin 88 [K14318]
* RANBP2 (101807167): E3 SUMO-protein ligase RanBP2 [K12172; EC 2.3.2.-]
* RANGAP1 (101809840): Ran GTPase activating protein 1 [K14319]
* UBE2I (101813770): ubiquitin conjugating enzyme E2 I [K10577]
* SUMO1 (101812761): small ubiquitin-like modifier 1 [K12160]
* SUMO2 (101813705): small ubiquitin-like modifier 2 [K12160]
* NUP160 (101811382): nucleoporin 160 [K14303]
* NUP85 (101812191): nucleoporin 85 [K14304]
* SEC13 (101818666): SEC13 homolog, nuclear pore and COPII coat complex component [K14004]
* NUP107 (101812680): nucleoporin 107 [K14301]
* NUP133 (101821056): nucleoporin 133 [K14300]
* SEH1L (101808011): SEH1 like nucleoporin [K14299]
* NUP43 (101809521): nucleoporin 43 [K14305]
* NUP37 (101807872): nucleoporin 37 [K14302]
* AHCTF1 (101808075): AT-hook containing transcription factor 1 [K25129]
* NUP62CL (101807250): nucleoporin 62 C-terminal like [K14306]
* NUP58 (101811619): nucleoporin 58 [K14307]
* NUP54 (101814407): nucleoporin 54 [K14308]
* NUP205 (101819338): nucleoporin 205 [K14310]
* NUP188 (101811215): nucleoporin 188 [K14311]
* NUP155 (101814441): nucleoporin 155 [K14312]
* NUP93 (101807035): nucleoporin 93 [K14309]
* NUP35 (101821865): nucleoporin 35 [K14313]
* NDC1 (101809607): NDC1 transmembrane nucleoporin [K14315]
* NUP210 (101818797): nucleoporin 210 [K14314]
* POM121 (101819971): POM121 transmembrane nucleoporin [K14316]
* TMEM33 (101811643): transmembrane protein 33 [K20724]
* TPR (101815079): translocated promoter region, nuclear basket protein [K09291]
* NUP50 (101814519): nucleoporin 50 [K14295]
* NUP153 (101817848): nucleoporin 153 [K14296]
* SENP2 (101815797): SUMO1/sentrin/SMT3 specific peptidase 2 [K03345; EC 3.4.22.68]
* KPNA1 (101816153): karyopherin subunit alpha 1 [K23940]
* KPNA2 (101807849): karyopherin subunit alpha 2 [K15043]
* KPNA7 (101812316): karyopherin subunit alpha 7 [K15043]
* KPNA4 (101808992): karyopherin subunit alpha 4 [K23583]
* KPNA3 (101814839): karyopherin subunit alpha 3 [K23583]
* KPNA5 (101811439): karyopherin subunit alpha 5 [K15042]
* KPNA6 (101817892): karyopherin subunit alpha 6 [K15042]
* KPNB1 (101811944): importin subunit beta-1 [K14293]
* 101812542: importin subunit beta-1 [K14293]
* TNPO1 (101817834): transportin 1 [K18752]
* TNPO3 (101808187): transportin 3 [K15436]
* IPO5 (101809435): importin 5 [K20222]
* IPO7 (101818905): importin 7 [K20223]
* IPO8 (101809782): importin 8 [K18755]
* IPO9 (101813919): importin 9 [K20224]
* IPO11 (101813201): importin 11 [K25201]
* IPO13 (101806688): importin 13 [K25202]
* SNUPN (101805936): snurportin 1 [K13151]
* XPO1 (101805916): exportin 1 [K14290]
* CSE1L (101807339): chromosome segregation 1 like [K18423]
* XPOT (101808964): exportin for tRNA [K14288]
* XPO4 (101816421): exportin 4 [K25203]
* XPO5 (101810410): exportin 5 [K14289]
* XPO6 (101820557): exportin 6 [K25204]
* XPO7 (101818546): exportin 7 [K18460]
* RAN (101809752): RAN, member RAS oncogene family [K07936]
* EEF1A1 (101807688): eukaryotic translation elongation factor 1 alpha 1 [K03231]
* EEF1A2 (101815673): eukaryotic translation elongation factor 1 alpha 2 [K03231]
* PHAX (101806334): phosphorylated adaptor for RNA export [K14291]
* NCBP1 (101806087): nuclear cap binding protein subunit 1 [K12882]
* 101808977: nuclear cap-binding protein subunit 2-like [K12883]
* NCBP2 (101812766): nuclear cap-binding protein subunit 2 [K12883]
* NMD3 (101809192): NMD3 ribosome export adaptor [K07562]
* MAGOH (101821537): mago homolog, exon junction complex core component [K12877]
* CASC3 (101820772): cancer susceptibility candidate 3 [K14323]
* EIF4A3 (101808522): eukaryotic translation initiation factor 4A3 [K13025; EC 5.6.2.7]
* SAP18 (101815758): Sin3A associated protein 18 [K14324]
* RNPS1 (101813441): RNA binding protein with serine rich domain 1 [K14325]
* PNN (101819232): pinin, desmosome associated protein [K13114]
* ALYREF (101820634): Aly/REF export factor [K12881]
* UPF1 (101809945): UPF1, RNA helicase and ATPase [K14326; EC 5.6.2.5, 5.6.2.3]
* UPF2 (101811115): UPF2 regulator of nonsense transcripts homolog (yeast) [K14327]
* UPF3A (101812999): UPF3 regulator of nonsense transcripts homolog A (yeast) [K14328]
* UPF3B (101815266): UPF3 regulator of nonsense transcripts homolog B (yeast) [K14328]
* NXT2 (101820217): nuclear transport factor 2 like export factor 2 [K14285]
* SRRM1 (101817622): serine and arginine repetitive matrix 1 [K13171]
* THOC1 (101805719): THO complex 1 [K12878]
* THOC2 (101820341): THO complex 2 [K12879]
* THOC5 (101818475): THO complex 5 [K13174]
* THOC7 (101810126): THO complex 7 [K13176]
* THOC3 (101810627): THO complex 3 [K12880]
